L-lysine degradation via saccharopine pathway in Limnohabitans curvus

Class: Amino-acid degradation. Proteins placed by automatic annotation (unreviewed entries).

Sub-pathway: glutaryl-CoA from L-lysine
Step 6 of 6: dihydrolipoyllysine-residue succinyltransferase (EC 2.3.1.61). Genes: B9Z44_13585 (A0A315ERH8)
  N(6)-[(R)-dihydrolipoyl]-L-lysyl-[protein] + succinyl-CoA = N(6)-[(R)-S(8)-succinyldihydrolipoyl]-L-lysyl-[protein] + CoA [RHEA:15213]
